Fatty Acid Metabolism in Mesoplasma photuris ATCC 49581
Subsystem of EMBL GEMs Mesoplasma photuris ATCC 49581, a genome-scale metabolic model of Mesoplasma photuris ATCC 49581. It holds 3 reactions.
The model file names no subsystems; reactions are grouped by the subsystem or pathway that their identifiers have in BiGG, VMH, KEGG or MetaCyc, so a group may be only a fragment of its pathway.

1. Stearoyl CoA desaturase  n C180CoA   n C181CoA (DESAT18), EC 1.14.19.1
   H+ + NADPH + O2 + Stearoyl-CoA (n-C18:0CoA) => 2 H2O + NADP+ + Octadecenoyl-CoA (n-C18:1CoA)  (cytosol)

2. FAO10
   ATP + 9 CoA + 7 FAD + 8 H2O + 8 NAD+ + Octadecenoate (n-C18:1) => 9 Acetyl-CoA + AMP + 7 FADH2 + 8 H+ + 8 NADH + Diphosphate  (cytosol)

3. FAS200
   3 H+ + Malonyl-CoA + 2 NADPH + Octadecanoate (n-C18:0) => CO2 + CoA + H2O + 2 NADP+ + Arachidic acid  (cytosol)